A KEGG organism pathway
Organism: Chlorobaculum limnaeum (Prokaryotes > Bacteria > Chlorobiota > Chlorobaculum)
Derived from the reference map by orthology, which does not show that the pathway is active here.

Reaction sequence 1
1. UMP <=> UDP. ATP + UMP <=> ADP + UDP (R00158, EC 2.7.4.22). Catalysed by uridylate kinase: BIU88_02070.
2. UDP <=> UTP. ATP + UDP <=> ADP + UTP (R00156, EC 2.7.4.6). Catalysed by nucleoside-diphosphate kinase: BIU88_10755.
3. UTP => CTP. ATP + UTP + Ammonia <=> ADP + Orthophosphate + CTP (R00571, EC 6.3.4.2). Catalysed by CTP synthase: BIU88_00285. Alternatively: ATP + UTP + L-Glutamine + H2O <=> ADP + Orthophosphate + CTP + L-Glutamate (R00573, EC 6.3.4.2). Catalysed by CTP synthase: BIU88_00285.
4. CTP <=> CDP. ATP + CDP <=> ADP + CTP (R00570, EC 2.7.4.6). Catalysed by nucleoside-diphosphate kinase: BIU88_10755.

Reaction sequence 2
1. L-Glutamine => Carbamoyl phosphate. 2 ATP + L-Glutamine + HCO3- + H2O <=> 2 ADP + Orthophosphate + L-Glutamate + Carbamoyl phosphate (R00575, EC 6.3.5.5). Catalysed by carbamoyl-phosphate synthase large subunit: BIU88_02330, BIU88_02720; carbamoyl-phosphate synthase small subunit: BIU88_11410.
2. Carbamoyl phosphate => N-Carbamoyl-L-aspartate. Carbamoyl phosphate + L-Aspartate <=> Orthophosphate + N-Carbamoyl-L-aspartate (R01397, EC 2.1.3.2). Catalysed by aspartate carbamoyltransferase catalytic subunit: BIU88_01970.
3. N-Carbamoyl-L-aspartate <=> (S)-Dihydroorotate. (S)-Dihydroorotate + H2O <=> N-Carbamoyl-L-aspartate (R01993, EC 3.5.2.3). Catalysed by dihydroorotase: BIU88_05890.
4. (S)-Dihydroorotate <=> Orotate. (S)-Dihydroorotate + NAD+ <=> Orotate + H+ + NADH (R01869, EC 1.3.1.14). Catalysed by dihydroorotate dehydrogenase electron transfer subunit: BIU88_10545; dihydroorotate dehydrogenase (NAD+) catalytic subunit: BIU88_02690.
5. Orotate + 5-Phospho-alpha-D-ribose 1-diphosphate <=> Orotidine 5'-phosphate. Orotidine 5'-phosphate + Diphosphate <=> Orotate + 5-Phospho-alpha-D-ribose 1-diphosphate (R01870, EC 2.4.2.10). Catalysed by orotate phosphoribosyltransferase: BIU88_11510.
6. Orotidine 5'-phosphate => UMP. Orotidine 5'-phosphate <=> UMP + CO2 (R00965, EC 4.1.1.23). Catalysed by orotidine-5'-phosphate decarboxylase: BIU88_00220.

Reaction sequence 3
1. UDP => dUDP. dUDP + Thioredoxin disulfide + H2O <=> Thioredoxin + UDP (R02018, EC 1.17.4.1). Catalysed by ribonucleoside-diphosphate reductase alpha chain: BIU88_08120.
2. dUDP <=> dUTP. ATP + dUDP <=> ADP + dUTP (R02331, EC 2.7.4.6). Catalysed by nucleoside-diphosphate kinase: BIU88_10755.
3. dUTP => dUMP. dUTP + H2O <=> dUMP + Diphosphate (R02100, EC 3.6.1.23). Catalysed by dUTP diphosphatase: BIU88_03650.
4. dUMP => dTMP. 5,10-Methylenetetrahydrofolate + dUMP + NADPH + H+ <=> Tetrahydrofolate + dTMP + NADP+ (R06613, EC 2.1.1.148). Catalysed by thymidylate synthase (FAD): BIU88_02920.
5. dTMP => dTDP. ATP + dTMP <=> ADP + dTDP (R02094, EC 2.7.4.9). Catalysed by dTMP kinase: BIU88_04255.
6. dTDP <=> dTTP. ATP + dTDP <=> ADP + dTTP (R02093, EC 2.7.4.6). Catalysed by nucleoside-diphosphate kinase: BIU88_10755.

Reaction sequence 4
1. ADP => dADP. dADP + Thioredoxin disulfide + H2O <=> Thioredoxin + ADP (R02017, EC 1.17.4.1). Catalysed by ribonucleoside-diphosphate reductase alpha chain: BIU88_08120.
2. dADP => dATP. ATP + dADP <=> ADP + dATP (R01137, EC 2.7.4.6). Catalysed by nucleoside-diphosphate kinase: BIU88_10755.
3. New starting compound: GDP => dGDP. dGDP + Thioredoxin disulfide + H2O <=> GDP + Thioredoxin (R02019, EC 1.17.4.1). Catalysed by ribonucleoside-diphosphate reductase alpha chain: BIU88_08120.
4. dGDP => dGTP. ATP + dGDP <=> ADP + dGTP (R01857, EC 2.7.4.6). Catalysed by nucleoside-diphosphate kinase: BIU88_10755.
5. New starting compound: CDP => dCDP. dCDP + Thioredoxin disulfide + H2O <=> Thioredoxin + CDP (R02024, EC 1.17.4.1). Catalysed by ribonucleoside-diphosphate reductase alpha chain: BIU88_08120.
6. dCDP <=> dCTP. ATP + dCDP <=> ADP + dCTP (R02326, EC 2.7.4.6). Catalysed by nucleoside-diphosphate kinase: BIU88_10755.
7. New starting compound: UDP => dUDP. Reaction R02018 (BIU88_08120), as in step 1 of reaction sequence 3.
8. dUDP <=> dUTP. Reaction R02331 (BIU88_10755), as in step 2 of reaction sequence 3.

Further reactions
* UMP => Uridine. UMP + H2O <=> Uridine + Orthophosphate (R00963, EC 3.1.3.5). Catalysed by 5'/3'-nucleotidase: BIU88_02905.
* dUMP => dUDP. ATP + dUMP <=> ADP + dUDP (R02098, EC 2.7.4.9). Catalysed by dTMP kinase: BIU88_04255.
* dUMP => Deoxyuridine. dUMP + H2O <=> Deoxyuridine + Orthophosphate (R02102, EC 3.1.3.5). Catalysed by 5'/3'-nucleotidase: BIU88_02905.
* dTMP => Thymidine. dTMP + H2O <=> Thymidine + Orthophosphate (R01569, EC 3.1.3.5). Catalysed by 5'/3'-nucleotidase: BIU88_02905.
* dTTP => dTMP. dTTP + H2O <=> dTMP + Diphosphate (R11323, EC 3.6.1.-). Catalysed by nucleoside triphosphate pyrophosphatase: BIU88_06225.
* UTP => UMP. UTP + H2O <=> UMP + Diphosphate (R00662, EC 3.6.1.-). Catalysed by nucleoside triphosphate pyrophosphatase: BIU88_06225.
* CTP => CMP. CTP + H2O <=> CMP + Diphosphate (R00515, EC 3.6.1.-). Catalysed by nucleoside triphosphate pyrophosphatase: BIU88_06225.
* Cytosine => Uracil. Cytosine + H2O <=> Uracil + Ammonia (R00974, EC 3.5.4.1). Catalysed by cytosine/creatinine deaminase: BIU88_08070.
* CMP => Cytidine. CMP + H2O <=> Cytidine + Orthophosphate (R00511, EC 3.1.3.5). Catalysed by 5'/3'-nucleotidase: BIU88_02905.
* CMP <=> CDP. ATP + CMP <=> ADP + CDP (R00512, EC 2.7.4.25). Catalysed by CMP/dCMP kinase: BIU88_01320.
* dCMP => dUMP. dCMP + H2O <=> dUMP + Ammonia (R01663, EC 3.5.4.12). Catalysed by dCMP deaminase: BIU88_07395.
* dCMP => Deoxycytidine. dCMP + H2O <=> Deoxycytidine + Orthophosphate (R01664, EC 3.1.3.5). Catalysed by 5'/3'-nucleotidase: BIU88_02905.
* dCMP <=> dCDP. ATP + dCMP <=> ADP + dCDP (R01665, EC 2.7.4.25). Catalysed by CMP/dCMP kinase: BIU88_01320.
* 2'-Deoxy-5-hydroxymethylcytidine-5'-diphosphate => 2'-Deoxy-5-hydroxymethylcytidine-5'-triphosphate. 2'-Deoxy-5-hydroxymethylcytidine-5'-diphosphate + ATP <=> 2'-Deoxy-5-hydroxymethylcytidine-5'-triphosphate + ADP (R00139, EC 2.7.4.6). Catalysed by nucleoside-diphosphate kinase: BIU88_10755.
* 5-Methylcytosine => Thymine. 5-Methylcytosine + H2O <=> Thymine + Ammonia (R01411, EC 3.5.4.1). Catalysed by cytosine/creatinine deaminase: BIU88_08070.
* 2',3'-Cyclic UMP => 3'-UMP. 2',3'-Cyclic UMP + H2O <=> 3'-UMP (R03538, EC 3.1.4.16). Catalysed by 2',3'-cyclic-nucleotide 2'-phosphodiesterase: BIU88_01720.
* 3'-UMP => Uridine. 3'-UMP + H2O <=> Uridine + Orthophosphate (R01877, EC 3.1.3.6). Catalysed by 5'/3'-nucleotidase: BIU88_02905.
* 2',3'-Cyclic CMP => 3'-CMP. 2',3'-Cyclic CMP + H2O <=> 3'-CMP (R03929, EC 3.1.4.16). Catalysed by 2',3'-cyclic-nucleotide 2'-phosphodiesterase: BIU88_01720.
* 3'-CMP => Cytidine. 3'-CMP + H2O <=> Cytidine + Orthophosphate (R02370, EC 3.1.3.6). Catalysed by 5'/3'-nucleotidase: BIU88_02905.

Compounds on the reference map, across all species
UDP; DNA; RNA; CMP; CTP; L-Glutamine; UTP; Urea; beta-Alanine; UMP; Uracil; CDP; 5-Phospho-alpha-D-ribose 1-diphosphate; Carbamoyl phosphate; Thymine; Thymidine; 3-Oxopropanoate; dCMP; Orotate; Uridine; (S)-Dihydroorotate; dTDP; dTMP; dUMP; Cytosine; Malonate; 5,6-Dihydrouracil; N-Carbamoyl-L-aspartate; dCTP; dTTP; dUTP; Cytidine; Deoxyuridine; 2-Deoxy-D-ribose 1-phosphate; dCDP; Barbiturate; Deoxycytidine; 3',5'-Cyclic CMP; 3-Hydroxypropanoate; Orotidine 5'-phosphate; Pseudouridine 5'-phosphate; (R)-3-Amino-2-methylpropanoate; dUDP; 3'-UMP; Carbamate; Pseudouridine; Methylmalonate; 2',3'-Cyclic CMP; 2',3'-Cyclic UMP; 5-Methylcytosine; 3-Ureidopropionate; 5-Hydroxymethyldeoxycytidylate; 5-Methylbarbiturate; 3'-CMP; P1,P4-Bis(5'-uridyl) tetraphosphate; 2'-Deoxy-5-hydroxymethylcytidine-5'-diphosphate; 2'-Deoxy-5-hydroxymethylcytidine-5'-triphosphate; 3-Oxo-3-ureidopropanoate; (Z)-3-Ureidoacrylate peracid; (Z)-3-Peroxyaminoacrylate; Aminoacrylate; Ureidoacrylate; 3-Oxo-3-ureidoisobutyrate; (R)-5,6-Dihydrothymine; (R)-3-Ureidoisobutyrate; 3',5'-Cyclic UMP

This pathway is Pyrimidine metabolism - Chlorobaculum limnaeum.
KEGG pathway clz00240
Class: Metabolism > Nucleotide metabolism

Modules complete in this genome
* Pyrimidine ribonucleotide biosynthesis, UMP => UDP/UTP,CDP/CTP (M00052)

Related pathways
* Pentose phosphate pathway; Arginine biosynthesis; Alanine, aspartate and glutamate metabolism; Valine, leucine and isoleucine degradation; beta-Alanine metabolism
